Organism: Sediminibacillus albus. Proteins placed by automatic annotation (unreviewed entries).

Other members. Genes: SAMN05216243_2087 (A0A1G8ZML8)

Pathway: butanoate metabolism (lipid metabolism) in Sediminibacillus albus.
